Pentose phosphate pathway in Gemmatimonas groenlandica

Class: Carbohydrate degradation. Proteins placed by automatic annotation (unreviewed entries).

Sub-pathway: D-glyceraldehyde 3-phosphate and beta-D-fructose 6-phosphate from D-ribose 5-phosphate and D-xylulose 5-phosphate (non-oxidative stage)
Step 2 of 3: transaldolase (EC 2.2.1.2). Genes: tal (HKW67_09090, A0A6M4IS60)
  D-sedoheptulose 7-phosphate + D-glyceraldehyde 3-phosphate = D-erythrose 4-phosphate + beta-D-fructose 6-phosphate [RHEA:17053]

Sub-pathway: D-ribulose 5-phosphate from D-glucose 6-phosphate (oxidative stage)
Step 1 of 3: glucose-6-phosphate dehydrogenase (NADP(+)) (EC 1.1.1.49); glucose-6-phosphate dehydrogenase [NAD(P)(+)] (EC 1.1.1.363). Genes: zwf (HKW67_00190, A0A6M4IM01)
  D-glucose 6-phosphate + NADP(+) = 6-phospho-D-glucono-1,5-lactone + NADPH + H(+) [RHEA:15841]
Step 2 of 3: 6-phosphogluconolactonase (EC 3.1.1.31). Genes: pgl (HKW67_00200, A0A6M4IG19)
  6-phospho-D-glucono-1,5-lactone + H2O = 6-phospho-D-gluconate + H(+) [RHEA:12556]
